Organism: Arabidopsis halleri
Source: PlantRegMap
Method: promoter scan with the factor's binding motif, no further support

Genes with the motif in their promoter (117):
Araha.9032s0003, Araha.28943s0008, Araha.31136s0005, Araha.24336s0001, Araha.1084s0024, Araha.26208s0001, Araha.67155s0001, Araha.47392s0001, Araha.28327s0001, Araha.10656s0003, Araha.18507s0001, Araha.22441s0003, Araha.6740s0009, Araha.2668s0001, Araha.9293s0007, Araha.43275s0001, Araha.15845s0002, Araha.2474s0013, Araha.18631s0006, Araha.28998s0001, Araha.2152s0043, Araha.10825s0001, Araha.10744s0001, Araha.9271s0007, Araha.5900s0001,
Araha.11074s0001, Araha.0420s0003, Araha.5675s0004, Araha.13010s0001, Araha.1084s0041, Araha.7955s0002, Araha.16798s0001, Araha.4235s0021, Araha.4531s0002, Araha.6629s0004, Araha.11237s0005, Araha.11355s0004, Araha.0396s0007, Araha.0764s0002, Araha.3515s0001, Araha.34789s0006, Araha.8819s0013, Araha.0222s0002, Araha.1329s0009, Araha.3685s0005, Araha.21828s0001, Araha.41040s0001, Araha.4536s0005, Araha.12066s0002, Araha.8186s0001,
Araha.2474s0005, Araha.0098s0004, Araha.1826s0001, Araha.4996s0016, Araha.7612s0006, Araha.0098s0005, Araha.12285s0011, Araha.15831s0006, Araha.0407s0002, Araha.20637s0001, Araha.43210s0003, Araha.19157s0002, Araha.5785s0001, Araha.1049s0003, Araha.20010s0002, Araha.16798s0002, Araha.5144s0002, Araha.0971s0015, Araha.6332s0006, Araha.1416s0002, Araha.2933s0005, Araha.21110s0001, Araha.6517s0001, Araha.12397s0002, Araha.22085s0007,
Araha.0879s0010, Araha.15335s0004, Araha.4996s0015, Araha.32978s0003, Araha.0396s0008, Araha.33986s0005, Araha.17163s0001, Araha.13178s0011, Araha.4899s0002, Araha.4590s0005, Araha.0396s0010, Araha.30656s0001, Araha.18631s0007, Araha.47623s0001, Araha.5365s0002, Araha.4954s0007, Araha.1117s0001, Araha.2389s0011, Araha.21006s0002, Araha.27078s0001, Araha.13692s0022, Araha.65986s0001, Araha.37947s0008, Araha.8888s0003, Araha.60019s0001,
Araha.8490s0003, Araha.0321s0002, Araha.3105s0020, Araha.1831s0001, Araha.7837s0015, Araha.2363s0010, Araha.5909s0005, Araha.11084s0001, Araha.26566s0001, Araha.24910s0001, Araha.1906s0012, Araha.1761s0001, Araha.3772s0011, Araha.63101s0003, Araha.7962s0008, Araha.39224s0001, Araha.3712s0001

Regulon: Araha.19457s0003 targets
